One subsystem of 293424.5 (emmamglass/bacterialvaginosis_interactions), a genome-scale metabolic model of uncultured Gardnerella sp.: 4 reactions and 2 genes.
The model file names no subsystems; reactions are grouped by the subsystem or pathway that their identifiers have in BiGG, VMH, KEGG or MetaCyc, so a group may be only a fragment of its pathway.
Gene identifiers with a prefix, such as gvh:HMPREF9231_0090, appear to be sequence matches in KEGG and can belong to other species.

- 4-Methyl-5--2-hydroxyethyl-thiazole + ATP ⇌ 4-Methyl-5--2-phosphoethyl-thiazole + ADP + H+ in the cytosol. Hydroxyethylthiazole Kinase (EC 2.7.1.50), encoded by gvh:HMPREF9231_0090.
- Toxopyrimidine + ATP ⇌ ADP + H+ + 4-Amino-5-phosphomethyl-2-methylpyrimidine in the cytosol. Hydroxymethylpyrimidine Kinase (Phosphorylating) (EC 2.7.1.49), encoded by gvg:HMPREF0421_20209.
- 4-Amino-5-phosphomethyl-2-methylpyrimidine + ATP ⇌ 4-Amino-2-methyl-5-diphosphomethylpyrimidine + ADP in the cytosol. Hydroxymethylpyrimidine Phosphokinase (EC 2.7.4.7), encoded by gvg:HMPREF0421_20209.
- ATP + Thiamin ⇌ TPP + AMP + H+ in the cytosol. Atp:Thiamine Diphosphotransferase (EC 2.7.6.2), no gene assigned.

Genes: gvh:HMPREF9231_0090, gvg:HMPREF0421_20209

Subsystem: Thiamine metabolism